Path2Models BMID000000141402: Valine, leucine and isoleucine biosynthesis
Organism: Burkholderia sp. (strain 383)
24 reactions and 42 genes.
The model assigns no subsystems; reactions are grouped by the KEGG pathway of their KEGG reaction, so a group may be only a fragment of its pathway. Arrows are two-way because the pipeline did not curate directions.

- H2O + citraconate(2-) ⇌ D-erythro-3-methylmalate(2-) in the intracellular. R03898 (EC 4.2.1.35), encoded by Bcep18194_B2132 or Bcep18194_B2133 or Bcep18194_C6956 or Bcep18194_C6957.
- NADH(2-) + CO(2) + 2-oxobutanoate ⇌ D-erythro-3-methylmalate(2-) + NAD(+) in the intracellular. (2R,3S)-3-methylmalate:NAD+ oxidoreductase (EC 1.1.1.85, 1.1.1.n5), encoded by Bcep18194_B2131.
- H(+) + NADH(2-) + (2S)-2-isopropyl-3-oxosuccinate(2-) ⇌ NAD(+) + (2R,3S)-3-isopropylmalate(2-) in the intracellular. 3-Isopropylmalate:NAD+ oxidoreductase (EC 1.1.1.85), encoded by Bcep18194_B2131 or MetaCyc_GHLS_5550_MONOMER.
- (2R,3S)-3-isopropylmalate(2-) ⇌ 2-isopropylmaleate(2-) + H2O in the intracellular. 3-Isopropylmalate hydro-lyase (EC 4.2.1.33), encoded by Bcep18194_B2132 or Bcep18194_B2133 or Bcep18194_C6956 or Bcep18194_C6957 or MetaCyc_GHLS_5551_MONOMER or MetaCyc_GHLS_5552_MONOMER or MetaCyc_GHLS_7040_MONOMER or MetaCyc_GHLS_7041_MONOMER.
- (2S)-2-isopropylmalate(2-) ⇌ 2-isopropylmaleate(2-) + H2O in the intracellular. 2-Isopropylmalate hydro-lyase (EC 4.2.1.33), encoded by Bcep18194_B2132 or Bcep18194_B2133 or Bcep18194_C6956 or Bcep18194_C6957 or MetaCyc_GHLS_5551_MONOMER or MetaCyc_GHLS_5552_MONOMER or MetaCyc_GHLS_7040_MONOMER or MetaCyc_GHLS_7041_MONOMER.
- H(+) + NADH(2-) + NH4(+) + 4-methyl-2-oxopentanoate ⇌ L-leucine zwitterion + H2O + NAD(+) in the intracellular. L-leucine:NAD+ oxidoreductase (deaminating) (EC 1.4.1.9), encoded by Bcep18194_A5962.
- 4-methyl-2-oxopentanoate + L-glutamate ⇌ L-leucine zwitterion + 2-oxoglutarate in the intracellular. L-Leucine:2-oxoglutarate aminotransferase (EC 2.6.1.42, 2.6.1.6, 2.6.1.67), encoded by Bcep18194_A5962 or MetaCyc_GHLS_682_MONOMER or MetaCyc_GHLS_2849_MONOMER.
- 3-methyl-2-oxobutanoate + L-glutamate ⇌ L-valine zwitterion + 2-oxoglutarate in the intracellular. L-Valine:2-oxoglutarate aminotransferase (EC 2.6.1.42, 2.6.1.6), encoded by Bcep18194_A5962 or Bcep18194_A5156 or MetaCyc_GHLS_682_MONOMER or MetaCyc_GHLS_2849_MONOMER.
- 2-oxoglutarate + L-isoleucine zwitterion ⇌ (S)-3-methyl-2-oxovalerate + L-glutamate in the intracellular. L-Isoleucine:2-oxoglutarate aminotransferase (EC 2.6.1.42, 2.6.1.67), encoded by Bcep18194_A5962 or MetaCyc_GHLS_682_MONOMER or MetaCyc_GHLS_2849_MONOMER.
- H2O + (S)-3-methyl-2-oxovalerate ⇌ (2R,3R)-2,3-dihydroxy-3-methylpentanoate in the intracellular. (R)-2,3-Dihydroxy-3-methylpentanoate hydro-lyase (EC 4.2.1.9), encoded by Bcep18194_A5793 or Bcep18194_B1899 or MetaCyc_GHLS_5318_MONOMER or MetaCyc_GHLS_2679_MONOMER.
- H(+) + (R)-3-hydroxy-3-methyl-2-oxopentanoate + NADPH ⇌ (2R,3R)-2,3-dihydroxy-3-methylpentanoate + NADP(+) in the intracellular. (R)-2,3-Dihydroxy-3-methylpentanoate:NADP+ oxidoreductase (isomerizing) (EC 1.1.1.86), encoded by Bcep18194_A5590.
- H(+) + 3-hydroxy-3-methyl-2-oxobutanoate + NADPH ⇌ NADP(+) + 2,3-dihydroxy-3-methylbutanoate in the intracellular. (R)-2,3-Dihydroxy-3-methylbutanoate:NADP+ oxidoreductase (isomerizing) (EC 1.1.1.86), encoded by Bcep18194_A5590.
- 2,3-dihydroxy-3-methylbutanoate ⇌ H2O + 3-methyl-2-oxobutanoate in the intracellular. 2,3-Dihydroxy-3-methylbutanoate hydro-lyase (EC 4.2.1.9), encoded by Bcep18194_A5793 or Bcep18194_B1899 or MetaCyc_GHLS_5318_MONOMER or MetaCyc_GHLS_2679_MONOMER.
- H2O + acetyl-CoA(4-) + 3-methyl-2-oxobutanoate ⇌ H(+) + CoA + (2S)-2-isopropylmalate(2-) in the intracellular. acetyl-CoA:3-methyl-2-oxobutanoate C-acetyltransferase (thioester-hydrolysing, carboxymethyl-forming) (EC 2.3.3.13, 4.1.3.12), encoded by Bcep18194_A5587 or Bcep18194_A6142 or Bcep18194_B2932 or MetaCyc_GHLS_6353_MONOMER or MetaCyc_GHLS_2471_MONOMER or MetaCyc_GHLS_3031_MONOMER.
- 3-methyl-2-oxobutanoate + L-alanine zwitterion ⇌ L-valine zwitterion + pyruvate in the intracellular. L-Valine:pyruvate aminotransferase (EC 2.6.1.66), encoded by Bcep18194_A5156 or Bcep18194_A5962.
- H(+) + 2-oxobutanoate + pyruvate ⇌ (S)-2-hydroxy-2-ethyl-3-oxobutanoate + CO(2) in the intracellular. pyruvate:2-oxobutanoate acetaldehydetransferase (decarboxylating) (EC 2.2.1.6, 4.1.3.18), encoded by Bcep18194_A3318 or Bcep18194_A5591 or Bcep18194_A5592 or Bcep18194_B1111 or Bcep18194_B2312 or Bcep18194_C6721 or MetaCyc_GHLS_5732_MONOMER or MetaCyc_GHLS_141_MONOMER or MetaCyc_GHLS_1423_MONOMER or MetaCyc_GHLS_2475_MONOMER or MetaCyc_GHLS_2476_MONOMER.
- (S)-2-hydroxy-2-ethyl-3-oxobutanoate ⇌ (R)-3-hydroxy-3-methyl-2-oxopentanoate in the intracellular. (S)-2-Aceto-2-hydroxybutanoate:NADP+ oxidoreductase (isomerizing) (EC 1.1.1.86, 5.4.99.3), encoded by Bcep18194_A5590.
- H(+) + 2 pyruvate ⇌ CO(2) + 2-acetyllactate in the intracellular. pyruvate:pyruvate acetaldehydetransferase (decarboxylating) (EC 2.2.1.6, 4.1.3.18), encoded by Bcep18194_A3318 or Bcep18194_A5591 or Bcep18194_A5592 or Bcep18194_B1111 or Bcep18194_B2312 or Bcep18194_C6721 or MetaCyc_GHLS_5732_MONOMER or MetaCyc_GHLS_141_MONOMER or MetaCyc_GHLS_1423_MONOMER or MetaCyc_GHLS_2475_MONOMER or MetaCyc_GHLS_2476_MONOMER.
- 3-hydroxy-3-methyl-2-oxobutanoate ⇌ 2-acetyllactate in the intracellular. 2-Acetolactate methylmutase (EC 1.1.1.86, 5.4.99.3), encoded by Bcep18194_A5590.
- H(+) + (2S)-2-isopropyl-3-oxosuccinate(2-) ⇌ CO(2) + 4-methyl-2-oxopentanoate in the intracellular. R01652 (EC 1.1.1.85), encoded by Bcep18194_B2131.
- H(+) + NADH(2-) + NH4(+) + 3-methyl-2-oxobutanoate ⇌ L-valine zwitterion + H2O + NAD(+) in the intracellular. L-Valine:NAD+ oxidoreductase(deaminating) (EC 1.4.1.23, 1.4.1.9), encoded by Bcep18194_A5156 or Bcep18194_A5962.
- H2O + L-isoleucine zwitterion + NAD(+) ⇌ H(+) + NADH(2-) + NH4(+) + (S)-3-methyl-2-oxovalerate in the intracellular. L-Isoleucine:NAD+ oxidoreductase(deaminating) (EC 1.4.1.9), encoded by Bcep18194_A5962.
- NH4(+) + 2-oxobutanoate ⇌ L-threonine zwitterion in the intracellular. L-threonine ammonia-lyase (2-oxobutanoate-forming) (EC 4.3.1.19), encoded by Bcep18194_A5257 or Bcep18194_A6064 or Bcep18194_B1493 or MetaCyc_GHLS_4912_MONOMER or MetaCyc_GHLS_2124_MONOMER or MetaCyc_GHLS_2952_MONOMER.
- H2O + citraconate(2-) ⇌ D-citramalate(2-) in the intracellular. (R)-2-Methylmalate hydro-lyase (EC 4.2.1.35), encoded by Bcep18194_B2132 or Bcep18194_B2133 or Bcep18194_C6956 or Bcep18194_C6957.

Genes: Bcep18194_A5257, Bcep18194_A6064, Bcep18194_B1493, MetaCyc_GHLS_4912_MONOMER, MetaCyc_GHLS_2124_MONOMER, MetaCyc_GHLS_2952_MONOMER, Bcep18194_A5962, Bcep18194_A5156, MetaCyc_GHLS_682_MONOMER, MetaCyc_GHLS_2849_MONOMER, Bcep18194_B2132, Bcep18194_B2133, Bcep18194_C6956, Bcep18194_C6957, Bcep18194_B2131, Bcep18194_A5590, MetaCyc_GHLS_5551_MONOMER, MetaCyc_GHLS_5552_MONOMER, MetaCyc_GHLS_7040_MONOMER, MetaCyc_GHLS_7041_MONOMER, MetaCyc_GHLS_5550_MONOMER, Bcep18194_A5587, Bcep18194_A6142, Bcep18194_B2932, MetaCyc_GHLS_6353_MONOMER, MetaCyc_GHLS_2471_MONOMER, MetaCyc_GHLS_3031_MONOMER, Bcep18194_A5793, Bcep18194_B1899, MetaCyc_GHLS_5318_MONOMER, MetaCyc_GHLS_2679_MONOMER, Bcep18194_A3318, Bcep18194_A5591, Bcep18194_A5592, Bcep18194_B1111, Bcep18194_B2312, Bcep18194_C6721, MetaCyc_GHLS_5732_MONOMER, MetaCyc_GHLS_141_MONOMER, MetaCyc_GHLS_1423_MONOMER, MetaCyc_GHLS_2475_MONOMER, MetaCyc_GHLS_2476_MONOMER